# Phenylalanine, tyrosine and tryptophan biosynthesis - Neisseria bacilliformis
KEGG pathway nbc00400
Organism: Neisseria bacilliformis (Prokaryotes > Bacteria > Betaproteobacteria > Neisseria)
The steps and any description are KEGG's general ones. This genome's genes are matched to them by orthology.
Class: Metabolism > Amino acid metabolism

Shikimate pathway, phosphoenolpyruvate + erythrose-4P => chorismate (module M00022, complete in this genome)
1) Phosphoenolpyruvate + D-Erythrose 4-phosphate => 2-Dehydro-3-deoxy-D-arabino-heptonate 7-phosphate. Phosphoenolpyruvate + D-Erythrose 4-phosphate + H2O <=> 2-Dehydro-3-deoxy-D-arabino-heptonate 7-phosphate + Orthophosphate (R01826, EC 2.5.1.54). Catalysed by 3-deoxy-7-phosphoheptulonate synthase: H3L91_02105.
2) 2-Dehydro-3-deoxy-D-arabino-heptonate 7-phosphate => 3-Dehydroquinate. 2-Dehydro-3-deoxy-D-arabino-heptonate 7-phosphate <=> 3-Dehydroquinate + Orthophosphate (R03083, EC 4.2.3.4). Catalysed by 3-dehydroquinate synthase: aroB (H3L91_02885).
3) 3-Dehydroquinate <=> 3-Dehydroshikimate. 3-Dehydroquinate <=> 3-Dehydroshikimate + H2O (R03084, EC 4.2.1.10). Catalysed by 3-dehydroquinate dehydratase II: aroQ (H3L91_02355).
4) 3-Dehydroshikimate <=> Shikimate. Shikimate + NADP+ <=> 3-Dehydroshikimate + NADPH + H+ (R02413, EC 1.1.1.25). Catalysed by shikimate dehydrogenase: aroE (H3L91_09740).
5) Shikimate => Shikimate 3-phosphate. ATP + Shikimate <=> ADP + Shikimate 3-phosphate (R02412, EC 2.7.1.71). Catalysed by shikimate kinase: H3L91_02890.
6) Shikimate 3-phosphate <=> 5-O-(1-Carboxyvinyl)-3-phosphoshikimate. Phosphoenolpyruvate + Shikimate 3-phosphate <=> Orthophosphate + 5-O-(1-Carboxyvinyl)-3-phosphoshikimate (R03460, EC 2.5.1.19). Catalysed by 3-phosphoshikimate 1-carboxyvinyltransferase: aroA (H3L91_09125).
7) 5-O-(1-Carboxyvinyl)-3-phosphoshikimate => Chorismate. 5-O-(1-Carboxyvinyl)-3-phosphoshikimate <=> Chorismate + Orthophosphate (R01714, EC 4.2.3.5). Catalysed by chorismate synthase: aroC (H3L91_06650).

Tryptophan biosynthesis, chorismate => tryptophan (module M00023, complete in this genome)
1) Chorismate => Anthranilate. Chorismate + Ammonia <=> Anthranilate + Pyruvate + H2O (R00985, EC 4.1.3.27). Catalysed by anthranilate synthase component I: H3L91_08860; anthranilate synthase component II: H3L91_07820. Alternatively: Chorismate + L-Glutamine <=> Anthranilate + Pyruvate + L-Glutamate (R00986, EC 4.1.3.27). Catalysed by anthranilate synthase component I: H3L91_08860; anthranilate synthase component II: H3L91_07820.
2) Anthranilate <=> N-(5-Phospho-D-ribosyl)anthranilate. N-(5-Phospho-D-ribosyl)anthranilate + Diphosphate <=> Anthranilate + 5-Phospho-alpha-D-ribose 1-diphosphate (R01073, EC 2.4.2.18). Catalysed by anthranilate phosphoribosyltransferase: trpD (H3L91_04110).
3) N-(5-Phospho-D-ribosyl)anthranilate <=> 1-(2-Carboxyphenylamino)-1-deoxy-D-ribulose 5-phosphate (R03509, EC 5.3.1.24). Catalysed by phosphoribosylanthranilate isomerase: H3L91_09995.
4) 1-(2-Carboxyphenylamino)-1-deoxy-D-ribulose 5-phosphate <=> Indoleglycerol phosphate. 1-(2-Carboxyphenylamino)-1-deoxy-D-ribulose 5-phosphate <=> Indoleglycerol phosphate + CO2 + H2O (R03508, EC 4.1.1.48). Catalysed by indole-3-glycerol phosphate synthase: trpC (H3L91_00880).
5) Indoleglycerol phosphate <=> L-Tryptophan. L-Serine + Indoleglycerol phosphate <=> L-Tryptophan + D-Glyceraldehyde 3-phosphate + H2O (R02722, EC 4.2.1.20). Catalysed by tryptophan synthase alpha chain: H3L91_07795; tryptophan synthase beta chain: trpB (H3L91_10125).

Tyrosine biosynthesis, chorismate => HPP => tyrosine (module M00025, partly present)
1) Chorismate <=> Prephenate (R01715, EC 5.4.99.5). Catalysed by chorismate mutase / prephenate dehydratase: pheA (H3L91_07545).
2) Prephenate <=> 3-(4-Hydroxyphenyl)pyruvate. Prephenate + NAD+ <=> 3-(4-Hydroxyphenyl)pyruvate + CO2 + NADH + H+ (R01728, EC 1.3.1.12). Catalysed by prephenate dehydrogenase: H3L91_03915.
3) 3-(4-Hydroxyphenyl)pyruvate <=> L-Tyrosine. L-Tyrosine + 2-Oxoglutarate <=> 3-(4-Hydroxyphenyl)pyruvate + L-Glutamate (R00734, EC 2.6.1.1, 2.6.1.9). Catalysed by aspartate aminotransferase: H3L91_08440; histidinol-phosphate aminotransferase: H3L91_08935.

Further reactions
  Prephenate => Phenylpyruvate. Prephenate <=> Phenylpyruvate + H2O + CO2 (R01373, EC 4.2.1.51). Catalysed by chorismate mutase / prephenate dehydratase: pheA.
  Phenylpyruvate <=> L-Phenylalanine. L-Phenylalanine + 2-Oxoglutarate <=> Phenylpyruvate + L-Glutamate (R00694, EC 2.6.1.1, 2.6.1.9). Catalysed by aspartate aminotransferase: H3L91_08440; histidinol-phosphate aminotransferase: H3L91_08935.
  L-Arogenate => L-Phenylalanine. L-Arogenate <=> L-Phenylalanine + H2O + CO2 (R00691, EC 4.2.1.51). Catalysed by chorismate mutase / prephenate dehydratase: pheA.
  Indoleglycerol phosphate <=> Indole. Indoleglycerol phosphate <=> Indole + D-Glyceraldehyde 3-phosphate (R02340, EC 4.2.1.20). Catalysed by tryptophan synthase alpha chain: H3L91_07795; tryptophan synthase beta chain: trpB.
  Indole => L-Tryptophan. L-Serine + Indole <=> L-Tryptophan + H2O (R00674, EC 4.2.1.20). Catalysed by tryptophan synthase alpha chain: H3L91_07795; tryptophan synthase beta chain: trpB.

Modules complete in this genome
  Shikimate pathway, phosphoenolpyruvate + erythrose-4P => chorismate (M00022)
  Tryptophan biosynthesis, chorismate => tryptophan (M00023)
